Organism: Roseovarius albus. Proteins placed by automatic annotation (unreviewed entries).

Sub-pathway: 7,8-diaminononanoate from 8-amino-7-oxononanoate (SAM route)
Step 1 of 1: adenosylmethionine--8-amino-7-oxononanoate transaminase (EC 2.6.1.62). Genes: bioA_2 (ROA7450_02897, A0A1X6ZMM5)
  (8S)-8-amino-7-oxononanoate + S-adenosyl-L-methionine = S-adenosyl-4-methylsulfanyl-2-oxobutanoate + (7R,8S)-7,8-diammoniononanoate [RHEA:16861]

Sub-pathway: biotin from 7,8-diaminononanoate
Step 1 of 2: dethiobiotin synthase (EC 6.3.3.3). Genes: bioD1 (ROA7450_02896, A0A1X6ZME0)
  (7R,8S)-7,8-diammoniononanoate + CO2 + ATP = (4R,5S)-dethiobiotin + ADP + phosphate + 3 H(+) [RHEA:15805]
  (7R,8S)-8-amino-7-(carboxyamino)nonanoate + ATP = (4R,5S)-dethiobiotin + ADP + phosphate + H(+) [RHEA:63684]
Step 2 of 2: biotin synthase (EC 2.8.1.6). Genes: bioB (ROA7450_02894, A0A1X6ZPT8)
  (4R,5S)-dethiobiotin + (sulfur carrier)-SH + 2 reduced [2Fe-2S]-[ferredoxin] + 2 S-adenosyl-L-methionine = (sulfur carrier)-H + biotin + 2 5'-deoxyadenosine + 2 L-methionine + 2 oxidized [2Fe-2S]-[ferredoxin] [RHEA:22060]

Pathway: biotin biosynthesis (cofactor biosynthesis) in Roseovarius albus.
